A KEGG organism pathway
Organism: Ferrigenium straubiae (Prokaryotes > Bacteria > Betaproteobacteria > Ferrigenium)
The steps and any description are KEGG's general ones. This genome's genes are matched to them by orthology.
Only part of this genome's gene assignments is listed here.

Reactions:
  L-Glutamate => L-Glutamyl-tRNA(Glu). tRNA(Glu) + L-Glutamate + ATP <=> L-Glutamyl-tRNA(Glu) + Diphosphate + AMP (R05578, EC 6.1.1.17). Catalysed by glutamyl-tRNA synthetase: gltX (ACRRNM_02125).

Other genes on the map:
  ACRRNM_03495: tRNA-Sec [K14238]

This pathway is Aminoacyl-tRNA biosynthesis - Ferrigenium straubiae.
KEGG pathway fst00970
Class: Genetic Information Processing > Translation
